Pathway: D-Amino acid metabolism - Mycobacterium adipatum
KEGG pathway madi00470
Organism: Mycobacterium adipatum (Prokaryotes > Bacteria > Actinomycetota > Mycobacterium)
The steps and any description are KEGG's general ones. This genome's genes are matched to them by orthology.
Only part of this genome's gene assignments is listed here.
Class: Metabolism > Metabolism of other amino acids

## Reactions
* 2,5-Dioxopentanoate => 2-Oxoglutarate. 2,5-Dioxopentanoate + NADP+ + H2O <=> 2-Oxoglutarate + NADPH + H+ (R00264, EC 1.2.1.26). Catalysed by 2,5-dioxopentanoate dehydrogenase: A7U43_06175.
* cis-4-Hydroxy-D-proline => 1-Pyrroline-4-hydroxy-2-carboxylate. cis-4-Hydroxy-D-proline + Oxygen <=> 1-Pyrroline-4-hydroxy-2-carboxylate + Hydrogen peroxide (R04221, EC 1.4.3.3). Catalysed by D-amino-acid oxidase: A7U43_00275.
* D-Ornithine => 5-Amino-2-oxopentanoic acid. D-Ornithine + H2O + Oxygen <=> 5-Amino-2-oxopentanoic acid + Ammonia + Hydrogen peroxide (R02457, EC 1.4.3.3). Catalysed by D-amino-acid oxidase: A7U43_00275.
* D-Arginine => 5-Guanidino-2-oxopentanoate. D-Arginine + H2O + Oxygen <=> 5-Guanidino-2-oxopentanoate + Ammonia + Hydrogen peroxide (R02923, EC 1.4.3.3). Catalysed by D-amino-acid oxidase: A7U43_00275.
* L-Alanine <=> D-Alanine (R00401, EC 5.1.1.1). Catalysed by alanine racemase: A7U43_08645.
* D-Alanine => D-Alanyl-D-alanine. ATP + 2 D-Alanine <=> ADP + Orthophosphate + D-Alanyl-D-alanine (R01150, EC 6.3.2.4). Catalysed by D-alanine-D-alanine ligase: A7U43_20320.
* D-Glutamine => D-Glutamate. D-Glutamine + H2O <=> D-Glutamate + Ammonia (R01579, EC 3.5.1.2). Catalysed by glutaminase: A7U43_10780; phosphoribosylformylglycinamidine synthase subunit PurQ / glutaminase: A7U43_07505.
* D-Glutamate => UDP-N-acetylmuramoyl-L-alanyl-D-glutamate. ATP + UDP-N-acetylmuramoyl-L-alanine + D-Glutamate <=> ADP + Orthophosphate + UDP-N-acetylmuramoyl-L-alanyl-D-glutamate (R02783, EC 6.3.2.9). Catalysed by UDP-N-acetylmuramoylalanine--D-glutamate ligase: A7U43_17625.
* D-Phenylalanine => Phenylpyruvate. D-Phenylalanine + H2O + Quinone <=> Phenylpyruvate + Ammonia + Hydroquinone (R01374, EC 1.4.5.1). Catalysed by D-amino-acid dehydrogenase: A7U43_12900.
* D-Proline => 1-Pyrroline-2-carboxylate. D-Proline + Oxygen <=> 1-Pyrroline-2-carboxylate + Hydrogen peroxide (R02894, EC 1.4.3.3). Catalysed by D-amino-acid oxidase: A7U43_00275.
* LL-2,6-Diaminoheptanedioate <=> meso-2,6-Diaminoheptanedioate (R02735, EC 5.1.1.7). Catalysed by diaminopimelate epimerase: A7U43_18785.
* meso-2,6-Diaminoheptanedioate => L-Lysine. meso-2,6-Diaminoheptanedioate <=> L-Lysine + CO2 (R00451, EC 4.1.1.20). Catalysed by diaminopimelate decarboxylase: A7U43_10615.
